Organism: Oryza sativa ssp. japonica
Source: MapMan bin assignment (PLAZA 5.0)

Genes assigned to this bin (1):
- LOC4332089 (large ribosomal subunit protein uL15c)

MapMan bin: Protein biosynthesis > organelle machinery > plastidial ribosome > large ribosomal subunit proteome > component psRPL15
Identifier: 17.7.2.1.13
Parent bin: Protein biosynthesis > organelle machinery > plastidial ribosome > large ribosomal subunit proteome
